AMP biosynthesis via salvage pathway in Sporosarcina luteola

Class: Purine metabolism. Proteins placed by automatic annotation (unreviewed entries).

Sub-pathway: AMP from ADP
Step 1 of 1: adenylate kinase (EC 2.7.4.3). Genes: adk (SLU01_17820, A0A511Z7R4)
  AMP + ATP = 2 ADP [RHEA:12973]

Sub-pathway: AMP from adenine
Step 1 of 1: adenine phosphoribosyltransferase (EC 2.4.2.7). Genes: apt (SLU01_06810, A0A511Z4K5)
  AMP + diphosphate = 5-phospho-alpha-D-ribose 1-diphosphate + adenine [RHEA:16609]
